Organism: Aegilops tauschii
Source: MapMan bin assignment (PLAZA 5.0)

Membrane-associated (2):
AET1Gv20558400 AET2Gv20162300

Subgroup 2 (2):
AET2Gv20255200, AET2Gv20255800

MapMan bin: Nucleotide metabolism > purines > GMP biosynthesis > AMP deaminase activities
Identifier: 6.1.2.1
Parent bin: Nucleotide metabolism > purines > GMP biosynthesis
Child terms with annotated genes: Nucleotide metabolism > purines > GMP biosynthesis > AMP deaminase activities > membrane-associated AMP deaminase (FAC1) (2); Nucleotide metabolism > purines > GMP biosynthesis > AMP deaminase activities > N6-methylated-AMP deaminase (MAPDA/ADAL) (2)
